Pathway: C5-Branched dibasic acid metabolism - Methanofollis formosanus
KEGG pathway mfk00660
Organism: Methanofollis formosanus (Prokaryotes > Archaea > Methanobacteriota > Methanofollis)
Derived from the reference map by orthology, which does not show that the pathway is active here.
Only part of this genome's gene assignments is listed here.
Class: Metabolism > Carbohydrate metabolism

## Isoleucine biosynthesis, pyruvate => 2-oxobutanoate (module M00535, complete in this genome)
1) Pyruvate => (R)-2-Methylmalate. Acetyl-CoA + Pyruvate + H2O <=> (R)-2-Methylmalate + CoA (R07399, EC 2.3.3.21). Catalysed by (R)-citramalate synthase: E2N92_00170.
2) (R)-2-Methylmalate <=> 2-Methylmaleate. (R)-2-Methylmalate <=> 2-Methylmaleate + H2O (R03896, EC 4.2.1.35). Catalysed by 3-isopropylmalate/(R)-2-methylmalate dehydratase large subunit: E2N92_03080; 3-isopropylmalate/(R)-2-methylmalate dehydratase small subunit: E2N92_03085.
3) 2-Methylmaleate <=> D-erythro-3-Methylmalate. 2-Methylmaleate + H2O <=> D-erythro-3-Methylmalate (R03898, EC 4.2.1.35). Catalysed by 3-isopropylmalate/(R)-2-methylmalate dehydratase large subunit: E2N92_03080; 3-isopropylmalate/(R)-2-methylmalate dehydratase small subunit: E2N92_03085.
4) D-erythro-3-Methylmalate <=> 2-Oxobutanoate. 2-Oxobutanoate + CO2 + NADH + H+ <=> D-erythro-3-Methylmalate + NAD+ (R00994, EC 1.1.1.85). Catalysed by 3-isopropylmalate dehydrogenase: E2N92_03090.

## Further reactions
  Pyruvate => (S)-2-Acetolactate. (S)-2-Acetolactate + CO2 <=> 2 Pyruvate (R00226, EC 2.2.1.6). Catalysed by acetolactate synthase I/II/III large subunit: ilvB (E2N92_00175), E2N92_02185; acetolactate synthase I/III small subunit: ilvN (E2N92_00180).
  (S)-2-Acetolactate => (R)-Acetoin. (S)-2-Acetolactate <=> (R)-Acetoin + CO2 (R02948, EC 4.1.1.5). Catalysed by acetolactate decarboxylase: budA (E2N92_08185).
  Itaconate <=> Itaconyl-CoA. ATP + Itaconate + CoA <=> ADP + Orthophosphate + Itaconyl-CoA (R02404, EC 6.2.1.5). Catalysed by succinyl-CoA synthetase alpha subunit: sucD (E2N92_11980); succinyl-CoA synthetase beta subunit: sucC (E2N92_11985).

## Modules complete in this genome
  Isoleucine biosynthesis, pyruvate => 2-oxobutanoate (M00535)
